Vitamin B6 metabolism in Bacteroides caecimuris I48
Subsystem of AGORA2 Bacteroides caecimuris I48, a genome-scale metabolic model of Bacteroides caecimuris I48, version 2.01. It holds 10 reactions and 7 genes.

- D-Erythrose 4-phosphate + H2O + NAD+ ⇌ 4-Phospho-D-erythronate + 2 H+ + NADH in the cytosol. Erythrose 4-phosphate dehydrogenase (EC 1.2.1.72), encoded by ADH74_RS05635. MetaNetX MNXR1822.
- 4-Phospho-D-erythronate + NAD+ ⇌ H+ + NADH + 2-Oxo-3-hydroxy-4-phosphobutanoate in the cytosol. Erythronate 4-phosphate (4per) dehydrogenase (EC 1.1.1.290), encoded by ADH74_RS13885. MetaNetX MNXR4160.
- L-glutamate + 2-Oxo-3-hydroxy-4-phosphobutanoate ⇌ 2-Oxoglutarate + O-Phospho-4-hydroxy-L-threonine in the cytosol. O-Phospho-4-hydroxy-L-threonine:2-oxoglutarate aminotransferase (EC 2.6.1.52), encoded by ADH74_RS09050. MetaNetX MNXR32039.
- H2O + O-Phospho-4-hydroxy-L-threonine → 4-Hydroxy-L-threonine + phosphate in the cytosol. 4-Hydroxy-L-threonine synthase (EC 4.2.3.1), encoded by ADH74_RS08860. MetaNetX MNXR239.
- NAD+ + O-Phospho-4-hydroxy-L-threonine ⇌ 2-Amino-3-oxo-4-phosphonooxybutyrate + H+ + NADH in the cytosol. NAD-dependent threonine 4-phosphate dehydrogenase (EC 1.1.1.262), encoded by ADH74_RS05180. MetaNetX MNXR85368.
- 3-Amino-2-oxopropyl phosphate + 1-deoxy-D-xylulose 5-phosphate → 2 H2O + H+ + Pyridoxine 5-phosphate + phosphate in the cytosol. pyridoxine 5-phosphate synthase (EC 2.6.99.2), encoded by ADH74_RS19150. MetaNetX MNXR8716.
- Glyceraldehyde 3-phosphate + L-glutamine + D-ribulose 5-phosphate(2-) → L-glutamate + 3 H2O + H+ + phosphate + Pyridoxal 5-phosphate in the cytosol. Pyridoxine biosynthesis glutamine amidotransferase (EC 2.4.2.-), no gene assigned. MetaNetX MNXR79873.
- ATP + Pyridoxamine → ADP + H+ + Pyridoxamine 5-phosphate in the cytosol. Pyridoxamine Kinase (EC 2.7.1.35), encoded by ADH74_RS04940. Rhea 25107; KEGG R02493; MetaNetX MNXR103357.
- ATP + Pyridoxal → ADP + H+ + Pyridoxal 5-phosphate in the cytosol. Pyridoxal Kinase (EC 2.7.1.35), encoded by ADH74_RS04940. Rhea 10227; KEGG R00174; MetaNetX MNXR103361.
- ATP + Pyridoxine → ADP + H+ + Pyridoxine 5-phosphate in the cytosol. Pyridoxine Kinase (EC 2.7.1.35), encoded by ADH74_RS04940. Rhea 25111; KEGG R01909; MetaNetX MNXR103362.